Fcho2
Organism: Mus musculus (translated from human by orthology)
Identifier: Q3UQN2
Protein name: F-BAR domain only protein 2

Regulation collected from pathway and interaction resources:
- Binding partners, no direction known: Eps15 [BioGRID, HINT, IntAct; PMID 21762413, 27237791, 35271311]; Fcho2 [DIP, HINT, Lit-BM-17; PMID 17540576]